MED20: predicted functional interactions
Reactome functional interaction network. Organism: Homo sapiens.

- MED20 has a predicted functional interaction (classifier score) with ATF7 (0.91), CCNH (0.94), CEBPD (0.91), ERCC2 (0.94), ERCC3 (0.94), GTF2A1 (0.98), GTF2A2 (0.98), GTF2B (0.98), GTF2E1 (0.98), GTF2E2 (0.98), GTF2F1 (0.94), GTF2F2 (0.98), GTF2H1 (0.91), GTF2H2 (0.94), GTF2H3 (0.96), GTF2H4 (0.94), GTF2H5 (0.94), KLF16 (0.89), MED12L (0.91), MNAT1 (0.94), POLR2A (0.96), POLR2B (0.96), POLR2C (0.94), POLR2D (0.96), POLR2E (0.94), POLR2F (0.94), POLR2G (0.94), POLR2H (0.94), POLR2I (0.94), POLR2J (0.94), POLR2K (0.94), POLR2L (0.94), RPAP2 (0.94), SLTM (0.91), SRCAP (0.96), TADA2A (0.98), TAF10 (0.96), TAF11 (0.92), TAF12 (0.96), TAF13 (0.96), TAF2 (0.91), TAF3 (0.91), TAF4 (0.91), TAF5 (0.96), TAF6 (0.96), TAF7 (0.89), TAF8 (0.91), TAF9 (0.89), TBP (0.94), TCEA1 (0.89), TCEANC (0.92), ZNF496 (0.88).